# Eif4b
Organism: Rattus norvegicus (translated from human by orthology)
Evidence: text mining, prediction, high-throughput screens or automatic expansion of pathway diagrams; not curated as such by hand
Identifier: Q5RKG9

Text-mined or predicted regulation:
- Phosphorylation at Ser93 by Cdk2 [KEA; PMID 17570479]; Gsk3b [KEA; PMID 17570479]; A0A8I6A6S0 [PhosphoNetworks]; Cdk7 [PhosphoNetworks]; Mapkapk5 [PhosphoNetworks]; Stk38l [PhosphoNetworks]
- Phosphorylation at Ser283 by Srpk2 [PhosphoNetworks]
- Phosphorylation at Ser406 by Rps6ka1 [REACH; PMID 31756944]; Pim1 [PhosphoNetworks, REACH; PMID 23749639]; Pim2 [REACH; PMID 23749639]; Rps6kb1 [PhosphoNetworks]; Raf1 [PhosphoNetworks]; Wee1 [PhosphoNetworks]; Srpk2 [PhosphoNetworks]; Prkca [PhosphoNetworks]
- Phosphorylation at Ser418 by Rps6kb1 [PhosphoNetworks]; Pim1 [PhosphoNetworks]; Raf1 [PhosphoNetworks]; Pkn1 [PhosphoNetworks]; Srpk2 [PhosphoNetworks]
- Phosphorylation at Thr420 by Rps6kb1 [PhosphoNetworks]; Pim1 [PhosphoNetworks]; Raf1 [PhosphoNetworks]; Srpk2 [PhosphoNetworks]
- Phosphorylation at Ser422 by Rps6 [REACH; PMID 19239892, 26848623, 29494492]; Tfrc [REACH; PMID 26848623, 31106142]; Pim1 [PhosphoNetworks, REACH; PMID 23749639]; Prkca [KEA; PMID 17570479]; Pim2 [REACH; PMID 23749639]; Ifng [REACH; PMID 25423127]; Ins1 [REACH; PMID 21436455]; A0A8I6G4B8 [REACH; PMID 21436455]; A0A7U3L5J8 [REACH; PMID 21436455]; A6JN28 [REACH; PMID 34566982]; Mtor [REACH; PMID 26848623]; Rps6ka3 [KEA; PMID 17570479]; Raf1 [PhosphoNetworks]; Srpk2 [PhosphoNetworks]
- Phosphorylation at Ser424 by Srpk2 [PhosphoNetworks]
- Phosphorylation at Ser425 by Prkdc [KEA; PMID 17570479]; Pkn1 [PhosphoNetworks]
- Phosphorylation at Ser442 by Rps6kb1 [PhosphoNetworks]; Stk38l [PhosphoNetworks]; Pim1 [PhosphoNetworks]; Raf1 [PhosphoNetworks]; Prkca [PhosphoNetworks]; Stk4 [PhosphoNetworks]
- Phosphorylation at Ser445 by Stk38l [PhosphoNetworks]; Srpk2 [PhosphoNetworks]
- Phosphorylation at Ser497 by Rps6kb1 [PhosphoNetworks]; Pim1 [PhosphoNetworks]; Raf1 [PhosphoNetworks]
- Phosphorylation at Ser498 by Csnk2a1 [PhosphoNetworks]
- Phosphorylation at Ser504 by Cdk2 [KEA; PMID 17570479]
- Phosphorylation at Ser597 by Csnk1e [KEA; PMID 17570479]; Csnk2a2 [KEA; PMID 17570479]; Pkn1 [PhosphoNetworks]